AGORA2 Sulfolobus solfataricus P2: NAD metabolism
Organism: Sulfolobus solfataricus P2
16 reactions and 14 genes.

1. L-aspartate oxidase (ASPO1), EC 1.4.3.16
   L-aspartate + H2O + O2 -> Hydrogen peroxide + Ammonium + Oxaloacetate  (cytosol)
   Genes: g.637.peg.2422

2. L-aspartate oxidase (ASPO6), EC 1.4.3.16
   L-aspartate + O2 -> Hydrogen peroxide + H+ + Iminoaspartate  (cytosol)
   Genes: 273057.1.901.peg

3. quinolinate synthase (QULNS), EC 4.1.99.-
   Dihydroxyacetone phosphate + Iminoaspartate -> 2 H2O + phosphate + quinolinate(2-)  (cytosol)
   Genes: 273057.1.902.peg

4. Nicotinate-Nucleotide Diphosphorylase (Carboxylating) (NNDPR), EC 2.4.2.19
   2 H+ + 5-Phospho-alpha-D-ribose 1-diphosphate + quinolinate(2-) -> CO2 + Nicotinate D-ribonucleotide + Diphosphate  (cytosol)
   Genes: 273057.1.900.peg

5. Nicotinate-Nucleotide Adenylyltransferase (NNATr), EC 2.7.7.1, 2.7.7.18
   ATP + H+ + Nicotinate D-ribonucleotide -> Deamino-NAD+ + Diphosphate  (cytosol)

6. NAD synthase (nh3) (NADS1), EC 6.3.1.5, 6.3.5.1
   ATP + Deamino-NAD+ + Ammonium -> AMP + H+ + NAD+ + Diphosphate  (cytosol)
   Genes: 273057.1.1980.peg

7. NAD Synthase (Glutamine-Hydrolysing) (NADS2), EC 6.3.5.1
   ATP + Deamino-NAD+ + L-glutamine + H2O -> AMP + L-glutamate + H+ + NAD+ + Diphosphate  (cytosol)
   Genes: g.637.peg.1081

8. Nicotinate-nucleotide dimethylbenzimidazole phosphoribosyltransferase (NNDMBRT), EC 2.4.2.21
   5,6-Dimethylbenzimidazole + Nicotinate D-ribonucleotide -> N1-(5-Phospho-alpha-D-ribosyl)-5,6-dimethylbenzimidazole + H+ + Nicotinate  (cytosol)
   Genes: g.637.peg.1698

9. NAPRTase (NAPRT), EC 2.4.2.11
   H+ + Nicotinate + 5-Phospho-alpha-D-ribose 1-diphosphate -> Nicotinate D-ribonucleotide + Diphosphate  (cytosol)
   Genes: g.637.peg.2793

10. nucleotide phosphatase (NP1_r), EC 2.4.2.1
   H+ + Nicotinate + alpha-D-Ribose 1-phosphate <-> Nicotinate D-ribonucleoside + phosphate  (cytosol)
   Genes: g.637.peg.1557

11. L-aspartate oxidase (ASPO7), EC 1.4.3.16
   L-aspartate + FMN -> Reduced FMN + H+ + Iminoaspartate  (cytosol)
   Genes: 273057.1.peg.901

12. NAD Kinase (NADK), EC 2.7.1.23
   ATP + NAD+ -> ADP + H+ + NADP+  (cytosol)
   Genes: g.637.peg.1329

13. NAD kinase (dTTP) (NADK2), EC 2.7.1.23
   dTTP + NAD+ -> dTDP + H+ + NADP+  (cytosol)
   Genes: g.637.peg.1329

14. nicotinamide-nucleotide adenylyltransferase (NMNAT), EC 2.7.7.1, 2.7.7.18
   ATP + H+ + NMN -> NAD+ + Diphosphate  (cytosol)
   Genes: g.637.peg.1476 or g.637.peg.2956

15. Purine-Nucleoside Phosphorylase (PNP), EC 2.4.2.-, 2.4.2.1
   phosphate + N-Ribosylnicotinamide <-> H+ + Nicotinamide + alpha-D-Ribose 1-phosphate  (cytosol)
   Genes: g.637.peg.1557

16. nicotinamidase (NNAM), EC 3.5.1.19
   H2O + Nicotinamide -> Nicotinate + Ammonium  (cytosol)
   Genes: g.637.peg.1164

Genes: g.637.peg.2422, 273057.1.901.peg, 273057.1.peg.901, g.637.peg.1329, 273057.1.1980.peg, g.637.peg.1081, g.637.peg.2793, g.637.peg.1476, g.637.peg.2956, g.637.peg.1164, g.637.peg.1698, 273057.1.900.peg, g.637.peg.1557, 273057.1.902.peg